1,4-dihydroxy-2-naphthoate biosynthesis in Geodermatophilus amargosae

Class: Quinol/quinone metabolism. Proteins placed by automatic annotation (unreviewed entries).

Sub-pathway: 1,4-dihydroxy-2-naphthoate from chorismate
Step 2 of 7: 2-succinyl-5-enolpyruvyl-6-hydroxy-3-cyclohexene-1-carboxylic-acid synthase (EC 2.2.1.9). Genes: menD (SAMN05660657_00962, A0A1I6Y716)
  isochorismate + 2-oxoglutarate + H(+) = 5-enolpyruvoyl-6-hydroxy-2-succinyl-cyclohex-3-ene-1-carboxylate + CO2 [RHEA:25593]
Step 4 of 7: o-succinylbenzoate synthase (EC 4.2.1.113). Genes: menC (SAMN05660657_00963, A0A1I6Y6V0)
  (1R,6R)-6-hydroxy-2-succinyl-cyclohexa-2,4-diene-1-carboxylate = 2-succinylbenzoate + H2O [RHEA:10196]
Step 6 of 7: 1,4-dihydroxy-2-naphthoyl-CoA synthase (EC 4.1.3.36). Genes: menB (SAMN05660657_00158, A0A1I6X5Q9)
  2-succinylbenzoyl-CoA + H(+) = 1,4-dihydroxy-2-naphthoyl-CoA + H2O [RHEA:26562]
